AGORA2 Loktanella vestfoldensis SMR4r: Aminosugar metabolism
Organism: Loktanella vestfoldensis SMR4r
11 reactions and 14 genes.
Reactions are grouped by the subsystem they have in other AGORA2 strains.

reaction | equation | compartment | EC | gene rule | PMID
AGDC: N-Acetylglucosamine-6-Phosphate Deacetylase | N-acetyl-D-glucosamine 6-phosphate(2-) + H2O => Acetate + D-Glucosamine 6-phosphate | cytoplasm | 3.5.1.25 | LOKVESSMR4R_RS11690 or LOKVESSMR4R_RS15790 | -
G6PDA: Glucosamine-6-Phosphate Deaminase | D-Glucosamine 6-phosphate + H2O => D-Fructose 6-phosphate + Ammonium | cytoplasm | 3.5.99.6 | LOKVESSMR4R_RS15770 | -
GF6PTA: Glutamine-Fructose-6-Phosphate Transaminase | D-Fructose 6-phosphate + L-glutamine => D-Glucosamine 6-phosphate + L-glutamate | cytoplasm | 2.6.1.16 | LOKVESSMR4R_RS09035 | -
UAGDP: UDP-N-Acetylglucosamine Diphosphorylase | N-Acetyl-D-glucosamine 1-phosphate + H+ + UTP => Diphosphate + UDP-N-acetyl-alpha-D-glucosamine(2-) | cytoplasm | 2.7.7.23 | LOKVESSMR4R_RS09030 and LOKVESSMR4R_RS09030 | -
UAG2E: UDP-N-acetylglucosamine 2-epimerase | UDP-N-acetyl-alpha-D-glucosamine(2-) <=> UDP-N-acetyl-D-mannosamine | cytoplasm | 5.1.3.14 | LOKVESSMR4R_RS03520 | -
UAG2EMA: UDP-N-acetyl-D-glucosamine 2-epimerase (Hydrolysis) | H2O + UDP-N-acetyl-alpha-D-glucosamine(2-) <=> N-acetyl-D-mannosamine + H+ + UDP | cytoplasm | 3.2.1.183, 5.1.3.14, 5.1.3.7 | LOKVESSMR4R_RS03520 | -
ACNAMS: N-acetylneuraminate synthase | N-acetyl-D-mannosamine + H2O + Phosphoenolpyruvate => N-acetylneuraminate + phosphate | cytoplasm | 2.5.1.56, 4.1.3.19 | LOKVESSMR4R_RS10920 | -
CMPSAS: CMP Sialic Acid Synthase | N-acetylneuraminate + CTP => CMP-N-acetyl-beta-neuraminate(2-) + Diphosphate | cytoplasm | 2.7.7.43 | LOKVESSMR4R_RS07835 | -
UAG4E: UDP-N-Acetylglucosamine 4-Epimerase | UDP-N-acetyl-alpha-D-glucosamine(2-) <=> UDP-N-acetyl-D-galactosamine(2-) | cytoplasm | 5.1.3.7 | LOKVESSMR4R_RS02200 or LOKVESSMR4R_RS10490 or LOKVESSMR4R_RS19000 or LOKVESSMR4R_RS12100 | -
UAGAAT: UDP-N-acetylglucosamine acyltransferase | (R)-3-Hydroxytetradecanoyl-[acyl-carrier protein] + UDP-N-acetyl-alpha-D-glucosamine(2-) <=> acyl carrier protein + UDP-3-O-(3-hydroxytetradecanoyl)-N-acetylglucosamine | cytoplasm | 2.3.1.129 | LOKVESSMR4R_RS06980 | -
UAGCVT_r: UDP-N-acetylglucosamine 1-carboxyvinyltransferase (EC 2.5.1.7) | Phosphoenolpyruvate + UDP-N-acetyl-alpha-D-glucosamine(2-) <=> phosphate + UDP-N-acetyl-3-O-(1-carboxyvinyl)-D-glucosamine | cytoplasm | 2.5.1.7 | LOKVESSMR4R_RS04370 | -